# Glycerolipid metabolism - Glutamicibacter halophytocola
KEGG pathway gar00561
Organism: Glutamicibacter halophytocola (Prokaryotes > Bacteria > Actinomycetota > Glutamicibacter)
Projected from a reference pathway through KEGG orthologs, so not all of it need apply to this organism.
Class: Metabolism > Lipid metabolism

Reactions
1-Acyl-sn-glycerol 3-phosphate => Phosphatidate. Phosphatidate + CoA <=> 1-Acyl-sn-glycerol 3-phosphate + Acyl-CoA (R02241, EC 2.3.1.51). Catalysed by 1-acyl-sn-glycerol-3-phosphate acyltransferase: AOZ07_06325, AOZ07_09905.
sn-Glycerol 3-phosphate => Glycerol. sn-Glycerol 3-phosphate + H2O <=> Glycerol + Orthophosphate (R00841, EC 3.1.3.21). Catalysed by glycerol-1-phosphatase: AOZ07_06100.
Glycerol => sn-Glycerol 3-phosphate. ATP + Glycerol <=> ADP + sn-Glycerol 3-phosphate (R00847, EC 2.7.1.30). Catalysed by glycerol kinase: glpK (AOZ07_08740).
Digalactosyl-diacylglycerol => 1,2-Diacyl-3-beta-D-galactosyl-sn-glycerol. Digalactosyl-diacylglycerol + H2O <=> 1,2-Diacyl-3-beta-D-galactosyl-sn-glycerol + D-Galactose (R04470, EC 3.2.1.22). Catalysed by alpha-galactosidase: AOZ07_17505, AOZ07_17610.
1,2-Diacyl-sn-glycerol => 1,2-Diacyl-3-alpha-D-glucosyl-sn-glycerol. UDP-glucose + 1,2-Diacyl-sn-glycerol <=> UDP + 1,2-Diacyl-3-alpha-D-glucosyl-sn-glycerol (R10850, EC 2.4.1.337). Catalysed by 1,2-diacylglycerol 3-alpha-glucosyltransferase: AOZ07_05105.
D-Glyceraldehyde <=> D-Glycerate. D-Glyceraldehyde + NAD+ + H2O <=> D-Glycerate + NADH + H+ (R01752, EC 1.2.1.3). Catalysed by aldehyde dehydrogenase (NAD+): AOZ07_00325.
D-Glycerate => 2-Phospho-D-glycerate. D-Glycerate + ATP <=> 2-Phospho-D-glycerate + ADP (R08572, EC 2.7.1.165). Catalysed by glycerate 2-kinase: AOZ07_17025.
Glycerol <=> D-Glyceraldehyde. Glycerol + NADP+ <=> D-Glyceraldehyde + NADPH + H+ (R01041, EC 1.1.1.2). Catalysed by alcohol dehydrogenase (NADP+): AOZ07_05570.
